A KEGG organism pathway
Organism: Clarias gariepinus (North African catfish) (Eukaryotes > Animals > Fishes > Siluriformes)
Derived from the reference map by orthology, which does not show that the pathway is active here.

[Reaction sequence 1]
Step 1: L-Glutamate => gamma-L-Glutamyl-L-cysteine. ATP + L-Glutamate + L-Cysteine <=> ADP + Orthophosphate + gamma-L-Glutamyl-L-cysteine (R00894, EC 6.3.2.2). Catalysed by glutamate---cysteine ligase regulatory subunit: gclm (128529989).
Step 2: gamma-L-Glutamyl-L-cysteine => Glutathione. ATP + gamma-L-Glutamyl-L-cysteine + Glycine <=> ADP + Orthophosphate + Glutathione (R00497, EC 6.3.2.3). Catalysed by glutathione synthase: gss (128510110).

[Further reactions]
* gamma-L-Glutamyl-L-cysteine => L-Cysteine + 5-Oxoproline. gamma-L-Glutamyl-L-cysteine <=> 5-Oxoproline + L-Cysteine (R02743, EC 4.3.2.9). Catalysed by gamma-glutamylcyclotransferase: ggctb (128516937), ggcta (128519360).
* 5-Oxoproline => L-Glutamate. ATP + 5-Oxoproline + 2 H2O <=> ADP + Orthophosphate + L-Glutamate (R00251, EC 3.5.2.9). Catalysed by 5-oxoprolinase (ATP-hydrolysing): oplah (128541198).
* Glutathione => Glutathione disulfide. Hydrogen peroxide + 2 Glutathione <=> Glutathione disulfide + 2 H2O (R00274, EC 1.11.1.9). Catalysed by glutathione peroxidase: gpx3 (128508071), gpx7 (128510529), gpx1a (128511662), gpx1b (128527144), gpx8 (128530395), gpx2 (128536228), gpx9 (128540845).
* Glutathione => Cys-Gly + L-Glutamate. Glutathione + H2O <=> Cys-Gly + L-Glutamate (R00494, EC 3.4.19.13). Catalysed by gamma-glutamyltranspeptidase / glutathione hydrolase: si:ch73-337l15.2 (128509589), 128509932, 128543149; gamma-glutamyltranspeptidase / glutathione hydrolase / leukotriene-C4 hydrolase: 128530159, ggt1b (128545756).
* Cys-Gly => Glycine + L-Cysteine. Cys-Gly + H2O <=> L-Cysteine + Glycine (R00899, EC 3.4.11.1, 3.4.11.2). Catalysed by leucyl aminopeptidase: zgc:152830 (128530253); aminopeptidase N: anpepb.1 (128532317), anpepa (128543178); cytosol aminopeptidase: lap3 (128508655).
* Glutathione + L-Amino acid => (5-L-Glutamyl)-L-amino acid + Cys-Gly. Glutathione + L-Amino acid <=> Cys-Gly + (5-L-Glutamyl)-L-amino acid (R01262, EC 2.3.2.2). Catalysed by gamma-glutamyltranspeptidase / glutathione hydrolase: si:ch73-337l15.2, 128509932, 128543149; gamma-glutamyltranspeptidase / glutathione hydrolase / leukotriene-C4 hydrolase: 128530159, ggt1b.
* (5-L-Glutamyl)-L-amino acid <=> 5-Oxoproline + L-Amino acid (R03749, EC 4.3.2.9). Catalysed by gamma-glutamylcyclotransferase: ggctb, ggcta.
* Glutathione => Glutathione disulfide. Insulin + 2 Glutathione <=> Reduced insulin + Glutathione disulfide (R02824, EC 1.8.4.2). Catalysed by protein-disulfide reductase (glutathione): txndc12 (128519221).
* Glutathione => Glutathione disulfide. Lipid hydroperoxide + 2 Glutathione <=> Lipid + Glutathione disulfide + 2 H2O (R03167, EC 1.11.1.12). Catalysed by phospholipid-hydroperoxide glutathione peroxidase: gpx4b (128513257).
* RX + Glutathione => R-S-Glutathione. RX + Glutathione <=> Halide + R-S-Glutathione (R03522, EC 2.5.1.18). Catalysed by glutathione transferase: lancl1 (128506123).
* R-S-Glutathione => R-S-Cysteinylglycine + L-Glutamate. R-S-Glutathione + H2O <=> R-S-Cysteinylglycine + L-Glutamate (R03916, EC 2.3.2.2). Catalysed by gamma-glutamyltranspeptidase / glutathione hydrolase: si:ch73-337l15.2, 128509932, 128543149; gamma-glutamyltranspeptidase / glutathione hydrolase / leukotriene-C4 hydrolase: 128530159, ggt1b.
* R-S-Cysteinylglycine => S-Substituted L-cysteine + Glycine. R-S-Cysteinylglycine + H2O <=> S-Substituted L-cysteine + Glycine (R04951, EC 3.4.11.1, 3.4.11.2). Catalysed by leucyl aminopeptidase: zgc:152830; aminopeptidase N: anpepb.1, anpepa; cytosol aminopeptidase: lap3.
* S-Substituted L-cysteine + Acetyl-CoA => S-Substituted N-acetyl-L-cysteine. Acetyl-CoA + S-Substituted L-cysteine <=> CoA + S-Substituted N-acetyl-L-cysteine (R04950, EC 2.3.1.80). Catalysed by N-acetyltransferase 8: nat8l2 (128526896), nat8 (128528491).
* Glutathione => Glutathione disulfide. Protein dithiol + Glutathione disulfide <=> Protein disulfide + 2 Glutathione (R03915, EC 1.8.4.2). Catalysed by protein-disulfide reductase (glutathione): txndc12.
* Glutathione <=> Cys-Gly + 5-Oxoproline (R11861, EC 4.3.2.7). Catalysed by glutathione-specific gamma-glutamylcyclotransferase: chac1 (128514991), chac2 (128541046).
* Glutathione => Glutathione disulfide. 2 Glutathione + ROOH <=> Glutathione disulfide + H2O + ROH (R12578, EC 1.11.1.27). Catalysed by peroxiredoxin 6: prdx6 (128515364), 128529442.
* Spermidine => Spermine. S-Adenosylmethioninamine + Spermidine <=> 5'-Methylthioadenosine + Spermine (R02869, EC 2.5.1.22). Catalysed by spermine synthase: sms (128507177).
* Tryparedoxin => Tryparedoxin disulfide. 2'-Deoxyribonucleoside diphosphate + Tryparedoxin disulfide + H2O <=> Ribonucleoside diphosphate + Tryparedoxin (R08363, EC 1.17.4.1). Catalysed by ribonucleoside-diphosphate reductase subunit M1: rrm1 (128507532); ribonucleoside-diphosphate reductase subunit M2: 128514667, rrm2b (128518598).
* Trypanothione => Trypanothione disulfide. 2'-Deoxyribonucleoside diphosphate + Trypanothione disulfide + H2O <=> Ribonucleoside diphosphate + Trypanothione (R08364, EC 1.17.4.1). Catalysed by ribonucleoside-diphosphate reductase subunit M1: rrm1; ribonucleoside-diphosphate reductase subunit M2: 128514667, rrm2b.
* NADP+ => NADPH. Isocitrate + NADP+ <=> 2-Oxoglutarate + CO2 + NADPH + H+ (R00267, EC 1.1.1.42). Catalysed by isocitrate dehydrogenase: idh1 (128524650), idh2 (128528355).
* NADP+ => NADPH. 6-Phospho-D-gluconate + NADP+ <=> D-Ribulose 5-phosphate + CO2 + NADPH + H+ (R01528, EC 1.1.1.44). Catalysed by 6-phosphogluconate dehydrogenase: pgd (128510345).
* NADP+ => NADPH. beta-D-Glucose 6-phosphate + NADP+ <=> D-Glucono-1,5-lactone 6-phosphate + NADPH + H+ (R02736, EC 1.1.1.363, 1.1.1.49). Catalysed by glucose-6-phosphate 1-dehydrogenase: g6pd (128510472).
* L-Ornithine => Putrescine. L-Ornithine <=> Putrescine + CO2 (R00670, EC 4.1.1.17). Catalysed by ornithine decarboxylase: 128535774.
* Putrescine => Spermidine. S-Adenosylmethioninamine + Putrescine <=> 5'-Methylthioadenosine + Spermidine (R01920, EC 2.5.1.16). Catalysed by spermidine synthase: srm (128510035).
* Cadaverine => Aminopropylcadaverine. S-Adenosylmethioninamine + Cadaverine <=> 5'-Methylthioadenosine + Aminopropylcadaverine (R08359, EC 2.5.1.16). Catalysed by spermidine synthase: srm.

This pathway is Glutathione metabolism - Clarias gariepinus (North African catfish).
KEGG pathway cgar00480
Class: Metabolism > Metabolism of other amino acids
